# Taurine and hypotaurine metabolism - Andreesenella acetica
KEGG pathway cace00430
Organism: Andreesenella acetica (Prokaryotes > Bacteria > Clostridia > Andreesenella)
Projected from a reference pathway through KEGG orthologs, so not all of it need apply to this organism.
Class: Metabolism > Metabolism of other amino acids

Phosphate acetyltransferase-acetate kinase pathway, acetyl-CoA => acetate (module M00579, complete in this genome)
(1) Acetyl-CoA <=> Acetyl phosphate. Acetyl-CoA + Orthophosphate <=> CoA + Acetyl phosphate (R00230, EC 2.3.1.8). Catalysed by putative phosphotransacetylase: pduL2 (CACET_c21930), pduL3 (CACET_c30070).
(2) Acetyl phosphate <=> Acetate. ATP + Acetate <=> ADP + Acetyl phosphate (R00315, EC 2.7.2.1). Catalysed by acetate kinase: ackA (CACET_c20710).

Further reactions
  L-Glutamate => 2-Oxoglutarate. L-Glutamate + NAD+ + H2O <=> 2-Oxoglutarate + Ammonia + NADH + H+ (R00243, EC 1.4.1.2). Catalysed by glutamate dehydrogenase: gluD (CACET_c03470).

Modules complete in this genome
  Phosphate acetyltransferase-acetate kinase pathway, acetyl-CoA => acetate (M00579)
